Glycerophospholipid metabolism in Bombiscardovia coagulans

Class: Membrane lipid metabolism. Proteins placed by automatic annotation (unreviewed entries).

Member: glycerol-3-phosphate dehydrogenase [NAD(P)(+)] (EC 1.1.1.94); glycerol-3-phosphate dehydrogenase (NAD(+)) (EC 1.1.1.8). Genes: gpsA (BOCO_0293, A0A261EV15)
  sn-glycerol 3-phosphate + NAD(+) = dihydroxyacetone phosphate + NADH + H(+) [RHEA:11092]
  sn-glycerol 3-phosphate + NADP(+) = dihydroxyacetone phosphate + NADPH + H(+) [RHEA:11096]
